Flp/Tad pili in Sulfurihydrogenibium azorense Az-Fu1

Genome GCF_000021545.1 (Aquificota); 1 of 12 orthologous groups present.

- TadD, Flp/Tad pilus assembly pilotin TadD, contains TPR repeats (COG5010): SULAZ_RS04475 (WP_012674023.1, 950 aa), SULAZ_RS06720 (WP_012675121.1, 1131 aa), SULAZ_RS07565 (WP_012673986.1, 556 aa)
Not found in this genome: CpaA (COG4960), CpaB (COG3745), CpaC (COG4964), CpaE (COG4963), CpaF (COG4962), Flp (COG3847), RcpB (COG6008), TadB (COG4965), TadC (COG2064), TadE (COG4961), TadF (COG6007)
